Vibrio cholerae infection - Balaenoptera acutorostrata scammoni (minke whale)
KEGG pathway bacu05110
Organism: Balaenoptera acutorostrata scammoni (minke whale) (Eukaryotes > Animals > Mammals > Artiodactyla)
The steps and any description are KEGG's general ones. This genome's genes are matched to them by orthology.
Class: Human Diseases > Infectious disease: bacterial

## Interactions and regulation (reference wiring, genes placed by orthology)
  Key: -> activation, -| inhibition, => induced expression, =| repressed expression, --- binding, -+- dissociation, ..> indirect effect, -/- lost interaction, ... state change.
  ATP6V1A group (ATP6V1A, ATP6V1B1, ATP6V1C1, ATP6V1C2, ATP6V1D, ATP6V1E2, ATP6V1E1, ATP6V1F, ATP6V1G2, ATP6V1G3, ATP6V1G1, ATP6V0E1, ATP6V0E2, ATP6V0A2, TCIRG1, ATP6V0A1, ATP6V0A4, ATP6V0D1, ATP6V0D2, ATP6V1H, ATP6AP1, ATP6V0C, ATP6V0B, 102997552 [ATPeV1B], 103003700 [ATPeV1B], 103016593 [ATPeV0A]) -> H+ (phosphorylation)
  ERO1A -> PDIA4
  GNAS/103004158 [GNAS] -> ADCY3/ADCY9
  KCNQ1 -> Potassium cation (phosphorylation)
  KCNQ1 -> PRKACA/PRKACB; SLC12A2; ADCY3/ADCY9 (phosphorylation) via 3',5'-Cyclic AMP
  PRKACA/PRKACB -> ADCY3/ADCY9 (phosphorylation) via 3',5'-Cyclic AMP
  PRKACA/PRKACB -> CFTR (phosphorylation)
  CFTR -> Cl- (phosphorylation)
  SLC12A2 -> Potassium cation; Sodium cation; Cl- (phosphorylation)
  SLC12A2 -> PRKACA/PRKACB; ADCY3/ADCY9 (phosphorylation) via 3',5'-Cyclic AMP
  PRKCA -> PLCG1/PLCG2 (phosphorylation) via Diacylglycerol
  PRKCA -> ACTG1/ACTB (phosphorylation)

## Genes
  PLCG1 (103016663): phospholipase C gamma 1 [K01116; EC 3.1.4.11]
  ATP6V1H (103005586): V-type H+-transporting ATPase subunit H [K02144]
  ATP6V1A (103010870): ATPase H+ transporting V1 subunit A [K02145; EC 7.1.2.2]
  ATP6V0D1 (103007163): V-type H+-transporting ATPase subunit d [K02146]
  ATP6V0D2 (103008049): V-type H+-transporting ATPase subunit d [K02146]
  102997552: V-type proton ATPase subunit B, brain isoform-like [K02147]
  103003700: V-type proton ATPase subunit B, brain isoform-like [K02147]
  ATP6V1B1 (103008520): ATPase H+ transporting V1 subunit B1 [K02147]
  ATP6V1C1 (103000063): V-type H+-transporting ATPase subunit C [K02148]
  ATP6V1C2 (103001099): V-type H+-transporting ATPase subunit C [K02148]
  ATP6V1D (103004814): V-type H+-transporting ATPase subunit D [K02149]
  ATP6V1E2 (103003818): V-type H+-transporting ATPase subunit E [K02150]
  ATP6V1E1 (103014368): V-type H+-transporting ATPase subunit E [K02150]
  ATP6V1F (103000999): V-type H+-transporting ATPase subunit F [K02151]
  ATP6V1G2 (103006464): V-type H+-transporting ATPase subunit G [K02152]
  ATP6V1G3 (103017386): V-type H+-transporting ATPase subunit G [K02152]
  ATP6V1G1 (103019121): V-type H+-transporting ATPase subunit G [K02152]
  ATP6V0E1 (103005404): V-type H+-transporting ATPase subunit e [K02153]
  ATP6V0E2 (103006899): V-type H+-transporting ATPase subunit e [K02153]
  ATP6V0A2 (103002161): ATPase H+ transporting V0 subunit a2 [K02154]
  TCIRG1 (103010634): T-cell immune regulator 1, ATPase H+ transporting V0 subunit a3 [K02154]
  103016593: V-type proton ATPase 116 kDa subunit a isoform 1-like [K02154]
  ATP6V0A1 (103019480): V-type proton ATPase 116 kDa subunit a isoform 1-like [K02154]
  ATP6V0A4 (103019646): ATPase H+ transporting V0 subunit a4 [K02154]
  ATP6V0C (103011540): V-type H+-transporting ATPase 16kDa proteolipid subunit [K02155]
  PRKCA (103004532): protein kinase C alpha [K02677; EC 2.7.11.13]
  ATP6V0B (103001758): V-type H+-transporting ATPase 21kDa proteolipid subunit [K03661]
  ATP6AP1 (103019591): V-type H+-transporting ATPase S1 subunit [K03662]
  PRKACA (103000011): protein kinase cAMP-activated catalytic subunit alpha [K04345; EC 2.7.11.11]
  PRKACB (103008319): protein kinase cAMP-activated catalytic subunit beta [K04345; EC 2.7.11.11]
  103004158: neuroendocrine secretory protein 55-like [K04632]
  GNAS (103004432): GNAS complex locus [K04632]
  KCNQ1 (103014330): potassium voltage-gated channel subfamily Q member 1 [K04926]
  CFTR (103004581): cystic fibrosis transmembrane conductance regulator [K05031; EC 5.6.1.6]
  ACTG1 (103005004): actin gamma 1 [K05692]
  ACTB (103015338): actin beta [K05692]
  TJP1 (103014304): tight junction protein ZO-1-like [K05701]
  PLCG2 (103014764): phospholipase C gamma 2 [K05859; EC 3.1.4.11]
  TJP2 (103000660): tight junction protein 2 [K06098]
  SEC61G (103016737): Sec61 translocon gamma subunit [K07342]
  ARF1 (102997165): ADP ribosylation factor 1 [K07937]
  103013736: uncharacterized LOC103013736 [K07937]
  103014076: ADP-ribosylation factor 2-like [K07937]
  ADCY3 (103020845): adenylate cyclase 3 [K08043; EC 4.6.1.1]
  ADCY9 (103016058): adenylate cyclase 9 [K08049; EC 4.6.1.1]
  SEC61B (103000171): Sec61 translocon beta subunit [K09481]
  LOC103010151 (103010151): protein transport protein Sec61 subunit beta-like [K09481]
  PDIA4 (103010882): protein disulfide isomerase family A member 4 [K09582; EC 5.3.4.1]
  KDELR1 (103008483): KDEL endoplasmic reticulum protein retention receptor 1 [K10949]
  KDELR3 (103009169): KDEL endoplasmic reticulum protein retention receptor 3 [K10949]
  KDELR2 (103009447): KDEL endoplasmic reticulum protein retention receptor 2 [K10949]
  103010683: ER lumen protein retaining receptor 2-like [K10949]
  ERO1A (103007040): ERO1-like protein alpha [K10950; EC 1.8.4.-]
  SLC12A2 (103018624): solute carrier family 12 member 2 [K10951]
  SEC61A1 (103012399): Sec61 translocon alpha 1 subunit [K10956]
  SEC61A2 (103015508): Sec61 translocon alpha 2 subunit [K10956]
